A KEGG organism pathway
Organism: Nonomuraea gerenzanensis (Prokaryotes > Bacteria > Actinomycetota > Nonomuraea)
Derived from the reference map by orthology, which does not show that the pathway is active here.
Only part of this genome's gene assignments is listed here.

Reactions
  5-Aminopentanoate <=> 5-Oxopentanoate. 5-Aminopentanoate + 2-Oxoglutarate <=> 5-Oxopentanoate + L-Glutamate (R02274, EC 2.6.1.48). Catalysed by 4-aminobutyrate aminotransferase / (S)-3-amino-2-methylpropionate transaminase / 5-aminovalerate transaminase: gabT (LCN96_10445).
  (S)-2-Hydroxyglutarate => 2-Oxoglutarate. (S)-2-Hydroxyglutarate + Quinone <=> 2-Oxoglutarate + Hydroquinone (R12217, EC 1.1.5.13). Catalysed by (S)-2-hydroxyglutarate dehydrogenase: lhgO (LCN96_52420).
  Acetoacetyl-CoA => Acetyl-CoA. 2 Acetyl-CoA <=> CoA + Acetoacetyl-CoA (R00238, EC 2.3.1.9). Catalysed by acetyl-CoA C-acetyltransferase: LCN96_04410, LCN96_07200, LCN96_09100, LCN96_11000, LCN96_28095, LCN96_45020, LCN96_48485, LCN96_48715, LCN96_50335.
  L-Lysine <=> D-Lysine (R00460, EC 5.1.1.10). Catalysed by amino-acid racemase: LCN96_53850.
  [Dihydrolipoyllysine-residue succinyltransferase] S-glutaryldihydrolipoyllysine => Glutaryl-CoA. Glutaryl-CoA + Enzyme N6-(dihydrolipoyl)lysine <=> CoA + [Dihydrolipoyllysine-residue succinyltransferase] S-glutaryldihydrolipoyllysine (R02571, EC 2.3.1.61). Catalysed by 2-oxoglutarate dehydrogenase E2 component (dihydrolipoamide succinyltransferase): LCN96_02925.
  Enzyme N6-(dihydrolipoyl)lysine => Enzyme N6-(lipoyl)lysine. Enzyme N6-(dihydrolipoyl)lysine + NAD+ <=> Enzyme N6-(lipoyl)lysine + NADH + H+ (R07618, EC 1.8.1.4). Catalysed by dihydrolipoyl dehydrogenase: lpdA (LCN96_15665), lpdA (LCN96_17420), lpdA (LCN96_52985).
  4-Trimethylammoniobutanal => 4-Trimethylammoniobutanoate. 4-Trimethylammoniobutanal + NAD+ + H2O <=> 4-Trimethylammoniobutanoate + NADH + H+ (R03283, EC 1.2.1.3). Catalysed by aldehyde dehydrogenase (NAD+): LCN96_03135, LCN96_27025, LCN96_33455, LCN96_43835, LCN96_47415.

The pathway described above: Lysine degradation - Nonomuraea gerenzanensis
KEGG pathway ngn00310
Class: Metabolism > Amino acid metabolism
